Lipid IV(A) biosynthesis in Thauera terpenica 58Eu

Class: Glycolipid biosynthesis. Proteins placed by automatic annotation (unreviewed entries).

Sub-pathway: lipid IV(A) from (3R)-3-hydroxytetradecanoyl-[acyl-carrier-protein] and UDP-N-acetyl-alpha-D-glucosamine
Step 1 of 6: acyl-[acyl-carrier-protein]--UDP-N-acetylglucosamine O-acyltransferase (EC 2.3.1.129). Genes: lpxA (M622_07960, T0AT93)
  a (3R)-hydroxyacyl-[ACP] + UDP-N-acetyl-alpha-D-glucosamine = a UDP-3-O-[(3R)-3-hydroxyacyl]-N-acetyl-alpha-D-glucosamine + holo-[ACP] [RHEA:67812]
Step 2 of 6: UDP-3-O-acyl-N-acetylglucosamine deacetylase (EC 3.5.1.108). Genes: lpxC (M622_03695, T0AQZ4)
  a UDP-3-O-[(3R)-3-hydroxyacyl]-N-acetyl-alpha-D-glucosamine + H2O = a UDP-3-O-[(3R)-3-hydroxyacyl]-alpha-D-glucosamine + acetate [RHEA:67816]
Step 4 of 6: UDP-2,3-diacylglucosamine diphosphatase (EC 3.6.1.54). Genes: lpxH (M622_08635, T0ALM5)
  UDP-2-N,3-O-bis[(3R)-3-hydroxytetradecanoyl]-alpha-D-glucosamine + H2O = 2-N,3-O-bis[(3R)-3-hydroxytetradecanoyl]-alpha-D-glucosaminyl 1-phosphate + UMP + 2 H(+) [RHEA:25213]
Step 6 of 6: tetraacyldisaccharide 4'-kinase (EC 2.7.1.130). Genes: lpxK (M622_14955, S9ZM57)
  a lipid A disaccharide + ATP = a lipid IVA + ADP + H(+) [RHEA:67840]
